3-deoxy-D-manno-octulosonate biosynthesis in Neiella marina

Class: Carbohydrate biosynthesis. Proteins placed by automatic annotation (unreviewed entries).

Sub-pathway: 3-deoxy-D-manno-octulosonate from D-ribulose 5-phosphate
Step 2 of 3: 3-deoxy-8-phosphooctulonate synthase (EC 2.5.1.55). Genes: kdsA (GCM10011369_21050, A0A8J2XPQ1)
  D-arabinose 5-phosphate + phosphoenolpyruvate + H2O = 3-deoxy-alpha-D-manno-2-octulosonate-8-phosphate + phosphate [RHEA:14053]
